Organism: Prauserella marina DSM 45268, genome GCF_002240355.1 (Actinomycetota); 9 of 13 orthologous groups of one pathway present.

- PanB, Ketopantoate hydroxymethyltransferase (COG0413; EC 2.1.2.11): BAY61_RS04630 (WP_091810852.1, 295 aa)
  (6R)-5,10-methylene-5,6,7,8-tetrahydrofolate + 3-methyl-2-oxobutanoate + H2O = 2-dehydropantoate + (6S)-5,6,7,8-tetrahydrofolate
- PanE, Ketopantoate reductase (COG1893; EC 1.1.1.169): BAY61_RS23745 (WP_091807912.1, 330 aa)
  (R)-pantoate + NADP(+) = 2-dehydropantoate + NADPH + H(+)
- PanD, Aspartate 1-decarboxylase (COG0853; EC 4.1.1.11): BAY61_RS22395 (WP_091809546.1, 144 aa), BAY61_RS29080 (WP_091802966.1, 166 aa)
  L-aspartate + H(+) = beta-alanine + CO2
- GadA, Aspartate 1-decarboxylase (COG0076; EC 4.1.1.11): BAY61_RS14975 (WP_091804090.1, 457 aa), BAY61_RS17380 (WP_091808968.1, 463 aa), BAY61_RS17695 (WP_143021436.1, 464 aa), BAY61_RS27300 (WP_091809049.1, 473 aa)
  L-aspartate + H(+) = beta-alanine + CO2
- PanC, Pantothenate synthetase (pantoate--beta-alanine ligase, AMP-forming) (COG0414; EC 6.3.2.1): BAY61_RS29085 (WP_091802964.1, 304 aa)
  (R)-pantoate + beta-alanine + ATP = (R)-pantothenate + AMP + diphosphate + H(+)
- CoaA, Pantothenate kinase (COG1072; EC 2.7.1.33): BAY61_RS00710 (WP_091801159.1, 310 aa), BAY61_RS31010 (WP_091805938.1, 211 aa)
  (R)-pantothenate + ATP = (R)-4'-phosphopantothenate + ADP + H(+)
- CoaBC, Phosphopantothenoylcysteine synthetase (COG0452; EC 4.1.1.36;EC 6.3.2.5): BAY61_RS19990 (WP_091808108.1, 168 aa), BAY61_RS20020 (WP_091808483.1, 405 aa)
  N-[(R)-4-phosphopantothenoyl]-L-cysteine + H(+) = (R)-4'-phosphopantetheine + CO2; (R)-4'-phosphopantothenate + L-cysteine + CTP = N-[(R)-4-phosphopantothenoyl]-L-cysteine + CMP + diphosphate + H(+)
- CoaD, Phosphopantetheine adenylyltransferase (COG0669; EC 2.7.7.3): BAY61_RS06645 (WP_091799856.1, 162 aa)
  (R)-4'-phosphopantetheine + ATP + H(+) = 3'-dephospho-CoA + diphosphate
- CoaE, Dephospho-CoA kinase (COG0237; EC 2.7.1.24): BAY61_RS21750 (WP_091809766.1, 396 aa)
  3'-dephospho-CoA + ATP = ADP + CoA + H(+)
Not found in this genome: aPPS (COG1701), PanK (COG5146), PoK (COG1829), CAB4 (COG1019)

Pathway or system: Pantothenate/CoA biosynthesis.
